Base excision repair - Streptomyces cadmiisoli
KEGG pathway scad03410
Organism: Streptomyces cadmiisoli (Prokaryotes > Bacteria > Actinomycetota > Streptomyces)
Projected from a reference pathway through KEGG orthologs, so not all of it need apply to this organism.
Class: Genetic Information Processing > Replication and repair

[Genes]
nth (DN051_18585): endonuclease III [K10773; EC 3.2.2.-, 4.2.99.18]
DN051_32120: uracil-DNA glycosylase [K03648; EC 3.2.2.27]
DN051_33385: uracil-DNA glycosylase [K03648; EC 3.2.2.27]
DN051_17970: A/G-specific adenine glycosylase [K03575; EC 3.2.2.31]
DN051_29610: DNA-3-methyladenine glycosylase [K03652; EC 3.2.2.21]
DN051_06940: Fpg/Nei family DNA glycosylase [K10563; EC 3.2.2.23, 4.2.99.18]
DN051_12360: bifunctional DNA-formamidopyrimidine glycosylase/DNA-(apurinic or apyrimidinic site) lyase [K10563; EC 3.2.2.23, 4.2.99.18]
DN051_11725: DNA glycosylase [K05522; EC 3.2.2.-, 4.2.99.18]
DN051_25305: Fpg/Nei family DNA glycosylase [K05522; EC 3.2.2.-, 4.2.99.18]
DN051_09680: DNA-3-methyladenine glycosylase 2 family protein [K13529; EC 3.2.2.21]
DN051_10260: helix-turn-helix domain-containing protein [K13529; EC 3.2.2.21]
DN051_14695: DNA-3-methyladenine glycosylase I [K01246; EC 3.2.2.20]
DN051_32720: G/U mismatch-specific DNA glycosylase [K03649; EC 3.2.2.28]
xth (DN051_09865): exodeoxyribonuclease III [K01142; EC 3.1.11.2]
xth (DN051_22705): exodeoxyribonuclease III [K01142; EC 3.1.11.2]
DN051_27830: deoxyribonuclease IV [K01151; EC 3.1.21.2]
DN051_28465: DNA polymerase I [K02335; EC 2.7.7.7]
DN051_04720: NAD-dependent DNA ligase LigA [K01972; EC 6.5.1.2]
DN051_12810: NAD-dependent DNA ligase LigA [K01972; EC 6.5.1.2]
